Protoheme biosynthesis in Kouleothrix aurantiaca

Class: Porphyrin-containing compound metabolism. Proteins placed by automatic annotation (unreviewed entries).

Sub-pathway: protoheme from protoporphyrin-IX
Step 1 of 1: protoporphyrin ferrochelatase (EC 4.98.1.1); coproporphyrin ferrochelatase (EC 4.99.1.9). Genes: hemH (SE17_08335, A0A0P9HFW3)
  heme b + 2 H(+) = protoporphyrin IX + Fe(2+) [RHEA:22584]
  Fe-coproporphyrin III + 2 H(+) = coproporphyrin III + Fe(2+) [RHEA:49572]

Not placed at a step:
Member: coproporphyrinogen III oxidase (coproporphyrin-forming) (EC 1.3.3.15). Genes: SE17_41550 (A0A0N8PQQ6)
  coproporphyrinogen III + 3 O2 = coproporphyrin III + 3 H2O2 [RHEA:43436]
